# Araha.43003s0010 targets

Organism: Arabidopsis halleri
Source: PlantRegMap
Method: promoter scan with the factor's binding motif, no further support

Genes with the motif in their promoter (382):
Araha.58577s0001 Araha.29341s0002 Araha.8678s0007 Araha.1373s0004 Araha.0488s0003 Araha.1614s0005 Araha.19020s0001 Araha.31737s0008 Araha.40010s0002 Araha.11408s0002 Araha.2363s0010 Araha.21305s0009 Araha.61250s0002 Araha.10590s0007 Araha.2549s0013 Araha.4378s0004 Araha.11129s0005 Araha.33603s0001 Araha.67155s0001 Araha.61506s0001 Araha.43826s0001 Araha.1654s0005 Araha.0796s0001 Araha.7189s0008 Araha.11664s0002
Araha.24225s0001 Araha.24263s0001 Araha.34593s0002 Araha.2660s0006 Araha.10789s0010 Araha.2459s0002 Araha.10191s0003 Araha.25909s0001 Araha.0572s0002 Araha.1512s0004 Araha.7283s0015 Araha.11900s0007 Araha.4056s0016 Araha.3727s0001 Araha.35276s0007 Araha.6121s0003 Araha.1787s0005 Araha.18479s0019 Araha.8488s0006 Araha.11664s0010 Araha.0632s0028 Araha.71473s0001 Araha.37560s0004 Araha.48281s0001 Araha.4940s0011
Araha.3199s0005 Araha.6339s0002 Araha.7406s0017 Araha.19446s0001 Araha.35580s0011 Araha.9209s0003 Araha.32416s0005 Araha.7025s0006 Araha.38578s0001 Araha.47829s0001 Araha.1412s0011 Araha.37157s0001 Araha.17302s0002 Araha.4685s0004 Araha.8092s0021 Araha.13948s0001 Araha.67639s0001 Araha.7381s0004 Araha.26377s0002 Araha.5509s0006 Araha.0391s0013 Araha.11756s0146 Araha.3772s0003 Araha.63101s0002 Araha.14034s0002
Araha.7612s0006 Araha.11246s0001 Araha.45552s0001 Araha.49666s0002 Araha.12280s0002 Araha.21076s0008 Araha.7962s0007 Araha.20846s0004 Araha.7551s0007 Araha.27810s0002 Araha.30686s0001 Araha.5199s0001 Araha.19506s0001 Araha.9917s0001 Araha.1744s0011 Araha.3403s0015 Araha.4538s0025 Araha.25896s0002 Araha.6102s0006 Araha.0602s0031 Araha.24635s0010 Araha.10862s0006 Araha.4857s0002 Araha.6339s0003 Araha.4765s0002
Araha.30656s0001 Araha.27481s0002 Araha.6810s0002 Araha.13738s0002 Araha.2583s0003 Araha.27367s0001 Araha.12163s0001 Araha.16923s0002 Araha.17616s0001 Araha.3287s0020 Araha.22181s0001 Araha.33986s0001 Araha.54390s0001 Araha.40988s0001 Araha.22010s0001 Araha.2866s0002 Araha.24719s0001 Araha.2321s0008 Araha.13567s0006 Araha.42290s0002 Araha.13676s0002 Araha.63303s0001 Araha.16643s0003 Araha.19064s0001 Araha.6604s0006
Araha.8974s0010 Araha.7279s0007 Araha.4737s0005 Araha.63584s0001 Araha.8335s0012 Araha.23810s0012 Araha.0709s0002 Araha.23575s0002 Araha.16557s0002 Araha.6292s0004 Araha.17178s0004 Araha.65334s0001 Araha.5826s0009 Araha.6159s0003 Araha.17616s0008 Araha.59913s0001 Araha.25874s0012 Araha.6420s0001 Araha.1407s0035 Araha.2672s0001 Araha.65387s0006 Araha.24789s0010 Araha.22350s0003 Araha.24559s0001 Araha.20405s0006
Araha.35221s0001 Araha.6339s0004 Araha.0971s0015 Araha.13230s0002 Araha.8974s0006 Araha.15276s0001 Araha.17080s0004 Araha.47199s0001 Araha.26225s0004 Araha.0091s0001 Araha.11756s0411 Araha.16804s0020 Araha.0091s0002 Araha.1744s0012 Araha.36850s0001 Araha.9992s0008 Araha.5635s0002 Araha.10973s0001 Araha.9474s0009 Araha.27194s0003 Araha.14757s0006 Araha.0018s0026 Araha.4629s0029 Araha.4830s0001 Araha.29078s0002
Araha.24247s0004 Araha.12673s0001 Araha.13408s0001 Araha.5204s0009 Araha.10896s0003 Araha.18459s0004 Araha.1503s0012 Araha.2977s0005 Araha.2722s0015 Araha.37537s0004 Araha.17115s0001 Araha.3975s0013 Araha.24127s0002 Araha.1089s0015 Araha.16324s0003 Araha.2084s0006 Araha.11356s0002 Araha.1264s0001 Araha.3539s0021 Araha.37560s0005 Araha.7242s0001 Araha.21654s0003 Araha.22112s0002 Araha.4168s0001 Araha.1089s0016
Araha.0550s0045 Araha.2596s0002 Araha.1276s0003 Araha.6970s0013 Araha.4092s0003 Araha.18757s0001 Araha.0099s0001 Araha.4815s0003 Araha.18229s0006 Araha.2286s0002 Araha.45289s0001 Araha.37947s0009 Araha.5102s0011 Araha.39644s0001 Araha.1407s0036 Araha.11909s0005 Araha.9637s0001 Araha.49938s0001 Araha.5092s0009 Araha.9032s0006 Araha.9214s0002 Araha.1819s0008 Araha.39335s0003 Araha.2459s0004 Araha.32416s0002
Araha.22349s0002 Araha.0146s0002 Araha.9424s0002 Araha.12076s0003 Araha.4229s0015 Araha.0937s0004 Araha.12381s0006 Araha.6051s0002 Araha.1905s0002 Araha.6262s0003 Araha.0650s0011 Araha.54390s0002 Araha.22085s0005 Araha.7913s0004 Araha.5714s0003 Araha.19245s0003 Araha.19950s0001 Araha.14832s0001 Araha.29818s0001 Araha.2143s0002 Araha.4309s0017 Araha.5929s0004 Araha.2906s0001 Araha.15805s0006 Araha.9862s0002
Araha.4235s0021 Araha.28698s0001 Araha.2912s0006 Araha.10914s0001 Araha.28276s0004 Araha.17178s0003 Araha.21006s0002 Araha.63101s0003 Araha.40915s0001 Araha.31737s0005 Araha.12786s0004 Araha.3403s0001 Araha.10953s0003 Araha.4394s0001 Araha.2912s0005 Araha.3539s0020 Araha.1657s0017 Araha.7802s0023 Araha.3403s0024 Araha.4203s0002 Araha.15863s0002 Araha.1412s0010 Araha.13036s0001 Araha.0253s0004 Araha.24867s0012
Araha.2138s0006 Araha.53464s0001 Araha.27788s0004 Araha.3284s0035 Araha.13773s0004 Araha.2611s0002 Araha.15432s0002 Araha.6334s0005 Araha.16626s0002 Araha.25299s0019 Araha.28943s0005 Araha.1578s0013 Araha.32389s0001 Araha.11841s0001 Araha.9836s0001 Araha.42154s0001 Araha.29249s0001 Araha.7283s0017 Araha.0490s0006 Araha.13883s0002 Araha.5366s0012 Araha.1485s0001 Araha.45936s0002 Araha.10628s0002 Araha.3045s0002
Araha.7900s0005 Araha.12857s0006 Araha.15432s0001 Araha.5855s0001 Araha.0253s0005 Araha.8678s0010 Araha.23752s0003 Araha.1298s0015 Araha.10872s0002 Araha.7025s0005 Araha.13696s0006 Araha.17083s0003 Araha.14454s0001 Araha.22999s0007 Araha.5942s0008 Araha.2648s0001 Araha.40049s0002 Araha.37254s0001 Araha.4538s0029 Araha.15294s0002 Araha.19794s0001 Araha.1159s0007 Araha.9823s0001 Araha.18368s0001 Araha.19245s0005
Araha.7575s0001 Araha.11756s0444 Araha.3974s0006 Araha.0303s0006 Araha.46488s0001 Araha.53928s0001 Araha.28223s0001 Araha.1735s0008 Araha.11756s0051 Araha.7381s0008 Araha.18948s0004 Araha.19260s0002 Araha.56703s0001 Araha.16686s0001 Araha.5148s0002 Araha.1761s0002 Araha.4249s0002 Araha.1578s0014 Araha.18545s0006 Araha.1089s0005 Araha.24034s0001 Araha.18507s0001 Araha.0482s0003 Araha.33249s0001 Araha.4299s0003
Araha.5178s0002 Araha.15627s0026 Araha.7538s0002 Araha.41871s0002 Araha.11551s0021 Araha.16804s0021 Araha.1940s0001 Araha.10656s0003 Araha.9836s0002 Araha.28820s0004 Araha.13516s0006 Araha.7381s0007 Araha.5006s0002 Araha.1445s0002 Araha.22050s0001 Araha.1164s0002 Araha.27285s0003 Araha.17323s0001 Araha.29332s0001 Araha.29161s0005 Araha.26942s0007 Araha.25874s0013 Araha.34065s0003 Araha.1289s0002 Araha.7240s0002
Araha.2760s0001 Araha.27810s0003 Araha.8190s0001 Araha.4860s0016 Araha.0330s0006 Araha.5385s0003 Araha.9974s0004
